Organism: Tripterygium wilfordii
Source: MapMan bin assignment (PLAZA 5.0)

Genes assigned to this bin (2):
- TWI53G1744
- TWI77G0411

MapMan bin: Coenzyme metabolism > iron-sulfur cluster assembly machinery > cytosolic CIA system > assembly phase > electron donor complex > component DRE2
Identifier: 7.11.3.1.1.1
Parent bin: Coenzyme metabolism > iron-sulfur cluster assembly machinery > cytosolic CIA system > assembly phase > electron donor complex
